Pathway: Ribosome - Streptomyces albidicamelliae
KEGG pathway sabd03010
Organism: Streptomyces albidicamelliae (Prokaryotes > Bacteria > Actinomycetota > Streptomyces)
Projected from a reference pathway through KEGG orthologs, so not all of it need apply to this organism.
Only part of this genome's gene assignments is listed here.
Class: Genetic Information Processing > Translation

Genes:
rplA (N8I86_17095): large subunit ribosomal protein L1 [K02863]
rplJ (N8I86_17085): large subunit ribosomal protein L10 [K02864]
rplK (N8I86_17100): large subunit ribosomal protein L11 [K02867]
rplN (N8I86_16945): large subunit ribosomal protein L14 [K02874]
rplO (N8I86_16900): large subunit ribosomal protein L15 [K02876]
rplP (N8I86_16960): large subunit ribosomal protein L16 [K02878]
rplQ (N8I86_16855): large subunit ribosomal protein L17 [K02879]
rplR (N8I86_16915): large subunit ribosomal protein L18 [K02881]
rplT (N8I86_08880): large subunit ribosomal protein L20 [K02887]
rplU (N8I86_14190): large subunit ribosomal protein L21 [K02888]
rplV (N8I86_16970): large subunit ribosomal protein L22 [K02890]
rplW (N8I86_16985): large subunit ribosomal protein L23 [K02892]
rplX (N8I86_16940): large subunit ribosomal protein L24 [K02895]
N8I86_22690: 50S ribosomal protein L25/general stress protein Ctc [K02897]
rpmA (N8I86_14185): large subunit ribosomal protein L27 [K02899]
rpmB (N8I86_26950): large subunit ribosomal protein L28 [K02902]
rpmC (N8I86_16955): large subunit ribosomal protein L29 [K02904]
rplC (N8I86_16995): large subunit ribosomal protein L3 [K02906]
rpmD (N8I86_16905): large subunit ribosomal protein L30 [K02907]
rpmE (N8I86_25815): 50S ribosomal protein L31 [K02909]
rpmF (N8I86_27000): large subunit ribosomal protein L32 [K02911]
rpmG (N8I86_03050): large subunit ribosomal protein L33 [K02913]
rpmG (N8I86_17160): large subunit ribosomal protein L33 [K02913]
rpmH (N8I86_19775): large subunit ribosomal protein L34 [K02914]
rpmI (N8I86_08885): large subunit ribosomal protein L35 [K02916]
ykgO (N8I86_03040): large subunit ribosomal protein L36 [K02919]
rpmJ (N8I86_16875): large subunit ribosomal protein L36 [K02919]
rplE (N8I86_16935): large subunit ribosomal protein L5 [K02931]
rplI (N8I86_19635): large subunit ribosomal protein L9 [K02939]
rpsA (N8I86_11130): small subunit ribosomal protein S1 [K02945]
rpsK (N8I86_16865): small subunit ribosomal protein S11 [K02948]
rpsL (N8I86_17035): small subunit ribosomal protein S12 [K02950]
rpsM (N8I86_16870): small subunit ribosomal protein S13 [K02952]
rpsO (N8I86_27665): small subunit ribosomal protein S15 [K02956]
rpsP (N8I86_27120): small subunit ribosomal protein S16 [K02959]
rpsQ (N8I86_16950): small subunit ribosomal protein S17 [K02961]
rpsR (N8I86_19640): small subunit ribosomal protein S18 [K02963]
rpsS (N8I86_16975): small subunit ribosomal protein S19 [K02965]
rpsB (N8I86_27205): small subunit ribosomal protein S2 [K02967]
rpsC (N8I86_16965): small subunit ribosomal protein S3 [K02982]
rpsD (N8I86_08325): small subunit ribosomal protein S4 [K02986]
rpsE (N8I86_16910): small subunit ribosomal protein S5 [K02988]
rpsF (N8I86_19650): small subunit ribosomal protein S6 [K02990]
rpsG (N8I86_17030): small subunit ribosomal protein S7 [K02992]
rpsH (N8I86_16925): small subunit ribosomal protein S8 [K02994]
rpsI (N8I86_16835): small subunit ribosomal protein S9 [K02996]
